Organism: Davidia involucrata
Source: MapMan bin assignment (PLAZA 5.0)

Assembly factor (1):
Dinv08315

Cleavage factor (1):
Dinv15756

Processing endonuclease (3):
Dinv37657, Dinv37658, Dinv38955

MapMan bin: Protein biosynthesis > ribosome biogenesis > rRNA biosynthesis > ITS1 rRNA removal
Identifier: 17.1.1.8
Parent bin: Protein biosynthesis > ribosome biogenesis > rRNA biosynthesis
Child terms with annotated genes: Protein biosynthesis > ribosome biogenesis > rRNA biosynthesis > ITS1 rRNA removal > assembly factor (BRX1) (1); Protein biosynthesis > ribosome biogenesis > rRNA biosynthesis > ITS1 rRNA removal > pre-rRNA cleavage factor (SLX9) (1); Protein biosynthesis > ribosome biogenesis > rRNA biosynthesis > ITS1 rRNA removal > pre-rRNA processing endonuclease (NOB1) (3)
